Pathway: D-Amino acid metabolism - Flavobacterium azooxidireducens
KEGG pathway faz00470
Organism: Flavobacterium azooxidireducens (Prokaryotes > Bacteria > Bacteroidota > Flavobacterium)
The steps and any description are KEGG's general ones. This genome's genes are matched to them by orthology.
Class: Metabolism > Metabolism of other amino acids

Reactions
D-Alanine => D-Alanyl-D-alanine. ATP + 2 D-Alanine <=> ADP + Orthophosphate + D-Alanyl-D-alanine (R01150, EC 6.3.2.4). Catalysed by D-alanine-D-alanine ligase: M0M57_16010.
D-Glutamate => UDP-N-acetylmuramoyl-L-alanyl-D-glutamate. ATP + UDP-N-acetylmuramoyl-L-alanine + D-Glutamate <=> ADP + Orthophosphate + UDP-N-acetylmuramoyl-L-alanyl-D-glutamate (R02783, EC 6.3.2.9). Catalysed by UDP-N-acetylmuramoylalanine--D-glutamate ligase: murD (M0M57_03720).
L-Glutamate <=> D-Glutamate (R00260, EC 5.1.1.3). Catalysed by glutamate racemase: murI (M0M57_04440).
L-Ornithine <=> D-Ornithine (R00672, EC 5.1.1.12). Catalysed by ornithine racemase: M0M57_00830.
LL-2,6-Diaminoheptanedioate <=> meso-2,6-Diaminoheptanedioate (R02735, EC 5.1.1.7). Catalysed by diaminopimelate epimerase: dapF (M0M57_00075).
meso-2,6-Diaminoheptanedioate => L-Lysine. meso-2,6-Diaminoheptanedioate <=> L-Lysine + CO2 (R00451, EC 4.1.1.20). Catalysed by diaminopimelate decarboxylase: lysA (M0M57_00955).
